Integrated stress response (ISR) signaling pathway - Brachybacterium kimchii
KEGG pathway bki04156
Organism: Brachybacterium kimchii (Prokaryotes > Bacteria > Actinomycetota > Brachybacterium)
Genes are placed on KEGG's reference pathway by orthology. The organism may not use every step.
Class: Cellular Processes > Cell growth and death

Genes:
* M4486_01225: tRNA-Met [K14230]
* M4486_02220: tRNA-Met [K14230]
* M4486_03995: tRNA-Met [K14230]
* M4486_04785: tRNA-Ile [K14230]
* M4486_10745: tRNA-Met [K14230]
* dnaK (M4486_07590): molecular chaperone DnaK [K04043]
* groL (M4486_18535): chaperonin GroEL [K04077; EC 5.6.1.7]
* groL (M4486_18915): chaperonin GroEL [K04077; EC 5.6.1.7]
